A KEGG organism pathway
Organism: Jeotgalibaca dankookensis (Prokaryotes > Bacteria > Bacilli > Jeotgalibaca)
Projected from a reference pathway through KEGG orthologs, so not all of it need apply to this organism.

## Reactions
- L-Tyrosine => L-Tyrosyl-tRNA(Tyr). ATP + L-Tyrosine + tRNA(Tyr) <=> AMP + Diphosphate + L-Tyrosyl-tRNA(Tyr) (R02918, EC 6.1.1.1). Catalysed by tyrosyl-tRNA synthetase: tyrS1 (BW727_101502).
- L-Alanine => L-Alanyl-tRNA. ATP + L-Alanine + tRNA(Ala) <=> AMP + Diphosphate + L-Alanyl-tRNA (R03038, EC 6.1.1.7). Catalysed by alanyl-tRNA synthetase: alaS (BW727_100490).
- L-Arginine => L-Arginyl-tRNA(Arg). ATP + L-Arginine + tRNA(Arg) <=> AMP + Diphosphate + L-Arginyl-tRNA(Arg) (R03646, EC 6.1.1.19). Catalysed by arginyl-tRNA synthetase: argS (BW727_100070).
- L-Asparagine => L-Asparaginyl-tRNA(Asn). ATP + L-Asparagine + tRNA(Asn) <=> AMP + Diphosphate + L-Asparaginyl-tRNA(Asn) (R03648, EC 6.1.1.22). Catalysed by asparaginyl-tRNA synthetase: asnS (BW727_100669).
- L-Asparaginyl-tRNA(Asn) => L-Aspartyl-tRNA(Asn). L-Asparaginyl-tRNA(Asn) + L-Glutamate + Orthophosphate + ADP <=> L-Aspartyl-tRNA(Asn) + L-Glutamine + ATP + H2O (R04212, EC 6.3.5.6). Catalysed by aspartyl-tRNA(Asn)/glutamyl-tRNA(Gln) amidotransferase subunit A: gatA (BW727_100062); aspartyl-tRNA(Asn)/glutamyl-tRNA(Gln) amidotransferase subunit B: gatB (BW727_100063); aspartyl-tRNA(Asn)/glutamyl-tRNA(Gln) amidotransferase subunit C: gatC (BW727_100061).
- L-Cysteine => L-Cysteinyl-tRNA(Cys). ATP + L-Cysteine + tRNA(Cys) <=> AMP + Diphosphate + L-Cysteinyl-tRNA(Cys) (R03650, EC 6.1.1.16). Catalysed by cysteinyl-tRNA synthetase: cysS (BW727_101779).
- L-Glutamate => L-Glutamyl-tRNA(Gln). ATP + L-Glutamate + tRNA(Gln) <=> AMP + Diphosphate + L-Glutamyl-tRNA(Gln) (R03651, EC 6.1.1.24). Catalysed by nondiscriminating glutamyl-tRNA synthetase: gltX (BW727_101780).
- Glutaminyl-tRNA => L-Glutamyl-tRNA(Gln). Glutaminyl-tRNA + L-Glutamate + Orthophosphate + ADP <=> L-Glutamyl-tRNA(Gln) + L-Glutamine + ATP + H2O (R03905, EC 6.3.5.7). Catalysed by aspartyl-tRNA(Asn)/glutamyl-tRNA(Gln) amidotransferase subunit A: gatA; aspartyl-tRNA(Asn)/glutamyl-tRNA(Gln) amidotransferase subunit B: gatB; aspartyl-tRNA(Asn)/glutamyl-tRNA(Gln) amidotransferase subunit C: gatC.
- Glycine => Glycyl-tRNA(Gly). ATP + Glycine + tRNA(Gly) <=> AMP + Diphosphate + Glycyl-tRNA(Gly) (R03654, EC 6.1.1.14). Catalysed by glycyl-tRNA synthetase alpha chain: glyQ (BW727_100778); glycyl-tRNA synthetase beta chain: glyS (BW727_100779).
- L-Histidine => L-Histidyl-tRNA(His). ATP + L-Histidine + tRNA(His) <=> AMP + Diphosphate + L-Histidyl-tRNA(His) (R03655, EC 6.1.1.21). Catalysed by histidyl-tRNA synthetase: hisS (BW727_100766).
- L-Isoleucine => L-Isoleucyl-tRNA(Ile). ATP + L-Isoleucine + tRNA(Ile) <=> AMP + Diphosphate + L-Isoleucyl-tRNA(Ile) (R03656, EC 6.1.1.5). Catalysed by isoleucyl-tRNA synthetase: ileS (BW727_100452).
- L-Leucine => L-Leucyl-tRNA. ATP + L-Leucine + tRNA(Leu) <=> AMP + Diphosphate + L-Leucyl-tRNA (R03657, EC 6.1.1.4). Catalysed by leucyl-tRNA synthetase: leuS (BW727_100956).
- L-Lysine => L-Lysyl-tRNA. ATP + L-Lysine + tRNA(Lys) <=> AMP + Diphosphate + L-Lysyl-tRNA (R03658, EC 6.1.1.6). Catalysed by lysyl-tRNA synthetase, class II: lysS (BW727_101473).
- L-Methionine => L-Methionyl-tRNA. ATP + L-Methionine + tRNA(Met) <=> AMP + Diphosphate + L-Methionyl-tRNA (R03659, EC 6.1.1.10). Catalysed by methionyl-tRNA synthetase: metG_2 (BW727_101500).
- L-Methionyl-tRNA + 10-Formyltetrahydrofolate <=> Tetrahydrofolate + N-Formylmethionyl-tRNA (R03940, EC 2.1.2.9). Catalysed by methionyl-tRNA formyltransferase: fmt (BW727_100546).
- L-Phenylalanine => L-Phenylalanyl-tRNA(Phe). ATP + L-Phenylalanine + tRNA(Phe) <=> AMP + Diphosphate + L-Phenylalanyl-tRNA(Phe) (R03660, EC 6.1.1.20). Catalysed by phenylalanyl-tRNA synthetase alpha chain: pheS (BW727_100945); phenylalanyl-tRNA synthetase beta chain: pheT_2 (BW727_100944).
- L-Proline => L-Prolyl-tRNA(Pro). ATP + L-Proline + tRNA(Pro) <=> AMP + Diphosphate + L-Prolyl-tRNA(Pro) (R03661, EC 6.1.1.15). Catalysed by prolyl-tRNA synthetase: proS (BW727_102068).
- L-Serine => L-Seryl-tRNA(Ser). ATP + L-Serine + tRNA(Ser) <=> AMP + Diphosphate + L-Seryl-tRNA(Ser) (R03662, EC 6.1.1.11). Catalysed by seryl-tRNA synthetase: serS_1 (BW727_101611), serS_2 (BW727_102001).
- L-Threonine => L-Threonyl-tRNA(Thr). ATP + L-Threonine + tRNA(Thr) <=> AMP + Diphosphate + L-Threonyl-tRNA(Thr) (R03663, EC 6.1.1.3). Catalysed by threonyl-tRNA synthetase: thrS (BW727_100347).
- L-Tryptophan => L-Tryptophanyl-tRNA(Trp). ATP + L-Tryptophan + tRNA(Trp) <=> AMP + Diphosphate + L-Tryptophanyl-tRNA(Trp) (R03664, EC 6.1.1.2). Catalysed by tryptophanyl-tRNA synthetase: trpS (BW727_100355).
- L-Valine => L-Valyl-tRNA(Val). ATP + L-Valine + tRNA(Val) <=> AMP + Diphosphate + L-Valyl-tRNA(Val) (R03665, EC 6.1.1.9). Catalysed by valyl-tRNA synthetase: valS (BW727_100465).
- L-Aspartate => L-Aspartyl-tRNA(Asp). tRNA(Asp) + L-Aspartate + ATP <=> L-Aspartyl-tRNA(Asp) + Diphosphate + AMP (R05577, EC 6.1.1.12). Catalysed by aspartyl-tRNA synthetase: aspS (BW727_100767).
- L-Glutamate => L-Glutamyl-tRNA(Glu). tRNA(Glu) + L-Glutamate + ATP <=> L-Glutamyl-tRNA(Glu) + Diphosphate + AMP (R05578, EC 6.1.1.24). Catalysed by nondiscriminating glutamyl-tRNA synthetase: gltX.
- L-Serine => L-Seryl-tRNA(Sec). ATP + L-Serine + tRNA(Sec) <=> AMP + Diphosphate + L-Seryl-tRNA(Sec) (R08218, EC 6.1.1.11). Catalysed by seryl-tRNA synthetase: serS_1, serS_2.

## Other genes on the map
- BW727_100973: tRNA-Ala [K14218]
- BW727_101657: tRNA-Ala [K14218]
- BW727_101747: tRNA-Ala [K14218]
- BW727_102005: tRNA-Ala [K14218]
- BW727_100217: tRNA-Arg [K14219]
- BW727_100899: tRNA-Arg [K14219]
- BW727_100975: tRNA-Arg [K14219]
- BW727_101090: tRNA-Arg [K14219]
- BW727_101740: tRNA-Arg [K14219]
- BW727_101818: tRNA-Arg [K14219]
- BW727_100298: tRNA-Asn [K14220]
- BW727_102008: tRNA-Asn [K14220]
- BW727_100302: tRNA-Asp [K14221]
- BW727_100970: tRNA-Asp [K14221]
- BW727_101805: tRNA-Asp [K14221]
- BW727_101810: tRNA-Asp [K14221]
- BW727_100308: tRNA-Cys [K14222]
- BW727_101800: tRNA-Cys [K14222]
- BW727_100307: tRNA-Gln [K14223]
- BW727_101801: tRNA-Gln [K14223]
- BW727_100300: tRNA-Glu [K14224]
- BW727_100966: tRNA-Glu [K14224]
- BW727_101807: tRNA-Glu [K14224]
- BW727_101813: tRNA-Glu [K14224]
- BW727_100962: tRNA-Gly [K14225]
- BW727_100969: tRNA-Gly [K14225]
- BW727_100976: tRNA-Gly [K14225]
- BW727_101741: tRNA-Gly [K14225]
- BW727_101809: tRNA-Gly [K14225]
- BW727_101820: tRNA-Gly [K14225]
- BW727_100306: tRNA-His [K14226]
- BW727_101802: tRNA-His [K14226]
- BW727_100968: tRNA-Ile [K14227]
- BW727_101748: tRNA-Ile [K14227]
- BW727_101808: tRNA-Ile [K14227]
- BW727_102004: tRNA-Ile [K14227]
- BW727_100309: tRNA-Leu [K14228]
- BW727_100978: tRNA-Leu [K14228]
- BW727_101139: tRNA-Leu [K14228]
- BW727_101799: tRNA-Leu [K14228]
- BW727_101819: tRNA-Leu [K14228]
- BW727_101822: tRNA-Leu [K14228]
- BW727_100979: tRNA-Lys [K14229]
- BW727_101743: tRNA-Lys [K14229]
- BW727_101823: tRNA-Lys [K14229]
- BW727_101828: tRNA-Lys [K14229]
- BW727_100964: tRNA-Met [K14230]
- BW727_100971: tRNA-Met [K14230]
- BW727_100972: tRNA-Met [K14230]
- BW727_101811: tRNA-Met [K14230]
- BW727_101815: tRNA-Met [K14230]
- BW727_101816: tRNA-Met [K14230]
- BW727_100303: tRNA-Phe [K14231]
- BW727_100963: tRNA-Phe [K14231]
- BW727_101804: tRNA-Phe [K14231]
- BW727_100974: tRNA-Pro [K14232]
- BW727_101739: tRNA-Pro [K14232]
- BW727_101817: tRNA-Pro [K14232]
- BW727_100168: tRNA-Ser [K14233]
- BW727_100299: tRNA-Ser [K14233]
- BW727_100965: tRNA-Ser [K14233]
- BW727_100967: tRNA-Ser [K14233]
- BW727_101812: tRNA-Ser [K14233]
- BW727_101814: tRNA-Ser [K14233]
- BW727_100977: tRNA-Thr [K14234]
- BW727_101742: tRNA-Thr [K14234]
- BW727_101821: tRNA-Thr [K14234]
- BW727_102009: tRNA-Thr [K14234]
- BW727_100305: tRNA-Trp [K14235]
- BW727_100304: tRNA-Tyr [K14236]
- BW727_101803: tRNA-Tyr [K14236]
- BW727_100301: tRNA-Val [K14237]
- BW727_100980: tRNA-Val [K14237]
- BW727_101578: tRNA-Val [K14237]
- BW727_101744: tRNA-Val [K14237]
- BW727_101806: tRNA-Val [K14237]
- BW727_101824: tRNA-Val [K14237]

This pathway is Aminoacyl-tRNA biosynthesis - Jeotgalibaca dankookensis.
KEGG pathway jda00970
Class: Genetic Information Processing > Translation
